AGORA2 Lactobacillus amylovorus GRL1118: Alanine and aspartate metabolism
Organism: Lactobacillus amylovorus GRL1118
8 reactions and 8 genes.
Reactions are grouped by the subsystem they have in other AGORA2 strains.

- L-alanine <=> D-alanine in the cytoplasm. Alanine Racemase (EC 5.1.1.1), encoded by 695562.4.263.peg.
- 2 D-alanine + ATP => ADP + D-Alanyl-D-alanine + proton + hydrogenphosphate in the cytoplasm. D-alanine--D-alanine ligase (EC 6.3.2.4), no gene assigned.
- N(omega)-(L-Arginino)succinate <=> L-arginine + Fumarate in the cytoplasm. Argininosuccinate Lyase (EC 4.3.2.1), encoded by 695562.4.1622_25.peg or 695562.4.1842_25.peg.
- N-acetyl-L-aspartate(2-) + Water => Acetate + L-aspartate in the cytoplasm. N-Acetyl-L-Aspartate Amidohydrolase (EC 3.5.1.15), encoded by LAB52_RS07935.
- L-aspartate + ATP + L-glutamine + Water => AMP + L-asparagine + L-glutamate + proton + Diphosphate in the cytoplasm. Asparagine Synthase (Glutamine-Hydrolysing) (EC 6.3.5.4), encoded by 695562.4.158_11.peg.
- L-asparagine + Water => L-aspartate + Ammonium in the cytoplasm. L-Asparagine Amidohydrolase / Cyanoamino Acid Metabolism / Nitrogen Metabolism Ec:3.5.1.1 Ec:3.5.1.38, encoded by 695562.4.1676_15.peg.
- L-aspartate + ATP + Ammonium => AMP + L-asparagine + proton + Diphosphate in the cytoplasm. asparagine synthetase (EC 6.3.1.1), encoded by 695562.4.1846.peg.
- 2-Oxoglutarate + L-aspartate <=> L-glutamate + Oxaloacetate in the cytoplasm. Aspartate Transaminase (EC 2.6.1.1), encoded by 695562.4.737.peg.

Genes: 695562.4.263.peg, 695562.4.1622_25.peg, 695562.4.1842_25.peg, 695562.4.158_11.peg, 695562.4.1846.peg, 695562.4.737.peg, LAB52_RS07935, 695562.4.1676_15.peg